One subsystem of EMBL GEMs Jannaschia helgolandensis DSM 14858, a genome-scale metabolic model of Jannaschia helgolandensis DSM 14858: 10 reactions and 12 genes.
The model file names no subsystems; reactions are grouped by the subsystem or pathway that their identifiers have in BiGG, VMH, KEGG or MetaCyc, so a group may be only a fragment of its pathway.

1. Acetate kinase, EC 2.7.2.15
   Acetate + ATP <=> Acetyl phosphate + ADP  (cytosol)
   Genes: BMY38_RS08725 [WP_092761885_1]

2. Phosphotransacetylase, EC 2.3.1.8
   Acetyl-CoA + Phosphate <=> Acetyl phosphate + Coenzyme A  (cytosol)
   Genes: pta [WP_092761532_1]

3. Acetyl-CoA synthetase, EC 6.2.1.1
   Acetate + ATP + Coenzyme A => Acetyl-CoA + AMP + Diphosphate  (cytosol)
   Genes: WP_092762681.1 or acs [WP_092764173_1]

4. Aldose reductase (acetol)
   Acetol + H+ + Nicotinamide adenine dinucleotide phosphate - reduced => (S)-Propane-1,2-diol + Nicotinamide adenine dinucleotide phosphate  (cytosol)

5. Lactate racemase, EC 5.1.2.1
   L-Lactate <=> D-Lactate  (cytosol)
   Genes: BMY38_RS04430 [WP_092761193_1]

6. D-Lactaldehyde NAD+ oxidoreductase (glutathione-formylating)
   Reduced glutathione + D-Lactaldehyde + Nicotinamide adenine dinucleotide <=> H+ + (R)-S-Lactoylglutathione + Nicotinamide adenine dinucleotide - reduced  (cytosol)
   Genes: BMY38_RS02030 [WP_092759293_1]

7. Oxaloacetate decarboxylase, EC 4.1.1.3
   H+ + Oxaloacetate => CO2 + Pyruvate  (cytosol)
   Genes: WP_092764630.1

8. Pyruvate flavodoxin oxidoreductase, EC 1.2.7.-, 1.2.7.1
   Coenzyme A + H+ + Pyruvate + Flavodoxin (oxidized) - obsolete => Acetyl-CoA + CO2 + Flavodoxin (reduced) - obsolete  (cytosol)
   Genes: ygfZ [WP_092764103_1] and BMY38_RS16100 [WP_092764778_1]

9. Alcohol dehydrogenase  reverse rxn  acetaldehyde   ethanol, EC 1.1.1.71
   Acetaldehyde + H+ + Nicotinamide adenine dinucleotide - reduced => Ethanol + Nicotinamide adenine dinucleotide  (cytosol)
   Genes: ccrA [WP_092761197_1] or BMY38_RS13290 [WP_092763587_1] or WP_092763848.1

10. Alcohol dehydrogenase (ethanol), EC 1.1.1.71
   Ethanol + Nicotinamide adenine dinucleotide <=> Acetaldehyde + H+ + Nicotinamide adenine dinucleotide - reduced  (cytosol)
   Genes: BMY38_RS02030 [WP_092759293_1] or ccrA [WP_092761197_1] or BMY38_RS13290 [WP_092763587_1] or WP_092763848.1

Genes: BMY38_RS08725, WP_092762681.1, acs, ccrA, BMY38_RS13290, WP_092763848.1, BMY38_RS02030, BMY38_RS04430, WP_092764630.1, ygfZ, BMY38_RS16100, pta

Subsystem: Pyruvate metabolism